Pathway: Butanoate metabolism - Fructilactobacillus vespulae
KEGG pathway fvs00650
Organism: Fructilactobacillus vespulae (Prokaryotes > Bacteria > Bacilli > Fructilactobacillus)
The steps and any description are KEGG's general ones. This genome's genes are matched to them by orthology.
Only part of this genome's gene assignments is listed here.
Class: Metabolism > Carbohydrate metabolism

[Reactions]
* (S)-2-Acetolactate => (R)-Acetoin. (S)-2-Acetolactate <=> (R)-Acetoin + CO2 (R02948, EC 4.1.1.5). Catalysed by acetolactate decarboxylase: budA (R4B61_07515).
* (R)-Acetoin <=> (R,R)-Butane-2,3-diol. (R,R)-Butane-2,3-diol + NAD+ <=> (R)-Acetoin + NADH + H+ (R02946, EC 1.1.1.4). Catalysed by meso-butanediol dehydrogenase / (S,S)-butanediol dehydrogenase / diacetyl reductase: R4B61_06645.
* Diacetyl => (R)-Acetoin. (R)-Acetoin + NAD+ <=> Diacetyl + NADH + H+ (R02855, EC 1.1.1.303). Catalysed by meso-butanediol dehydrogenase / (S,S)-butanediol dehydrogenase / diacetyl reductase: R4B61_06645.
* Diacetyl => (S)-Acetoin. Diacetyl + NADH + H+ <=> (S)-Acetoin + NAD+ (R09078, EC 1.1.1.304). Catalysed by meso-butanediol dehydrogenase / (S,S)-butanediol dehydrogenase / diacetyl reductase: R4B61_06645.
* (S)-Acetoin <=> (S,S)-Butane-2,3-diol. (S,S)-Butane-2,3-diol + NAD+ <=> (S)-Acetoin + NADH + H+ (R03707, EC 1.1.1.76). Catalysed by meso-butanediol dehydrogenase / (S,S)-butanediol dehydrogenase / diacetyl reductase: R4B61_06645.
* Butanal => Butanoyl-CoA. Butanal + CoA + NAD+ <=> Butanoyl-CoA + NADH + H+ (R01172, EC 1.2.1.10). Catalysed by acetaldehyde dehydrogenase / alcohol dehydrogenase: adhE (R4B61_01345).
* meso-2,3-Butanediol <=> (R)-Acetoin. meso-2,3-Butanediol + NAD+ <=> (R)-Acetoin + NADH + H+ (R10505, EC 1.1.1.-). Catalysed by meso-butanediol dehydrogenase / (S,S)-butanediol dehydrogenase / diacetyl reductase: R4B61_06645.
